Agpat4
Organism: Rattus norvegicus (translated from human by orthology)
Evidence: text mining, prediction, high-throughput screens or automatic expansion of pathway diagrams; not curated as such by hand
Identifier: A0A0G2JWH4

Text-mined or predicted regulation:
- Transcription factors without a cited paper, each regulates transcription of Agpat4: A0A0G2K331, A6HJ62, A6KCI3, Atf7, E2f6, Fosl1, Foxj2, Foxk2, Gata1, Gata2, Ikzf1, Jund, Meis2, Mynn, Nfe2, Pknox1, Pou4f2, Q6MG87, Setdb1, Sox6, Tal1, Zeb2, Zfp644, Znf24 [ReMap, DoRothEA confidence D]; A0A8I5ZMQ8, Egr1, Esr1, Ets1, Fos, Foxp1, Hnf4a, Mitf, Spi1, Zfp263 [PAZAR, DoRothEA confidence D]; E2f2 [RegNetwork, TRED, DoRothEA confidence D]; Taf1 [ENCODE-proximal]